RNA biosynthesis > RNA polymerase II-dependent transcription > transcription co-activation > MEDIATOR complex > regulatory kinase module > component CycC
Trifolium pratense, MapMan bin assignment (PLAZA 5.0)

Identifier: 15.3.4.4.4.4
Parent bin: RNA biosynthesis > RNA polymerase II-dependent transcription > transcription co-activation > MEDIATOR complex > regulatory kinase module

Genes assigned to this bin (1):
- TPR.G6416
